Hopanoid biosynthesis in Novosphingobium sediminis

Class: Secondary metabolite biosynthesis. Proteins placed by automatic annotation (unreviewed entries).

Other members. Genes: shc (NSE01_34190, A0A512APQ8)
